Histidine metabolism in Cuneatibacter caecimuris DSM 29486
Subsystem of AGORA2 Cuneatibacter caecimuris DSM 29486, a genome-scale metabolic model of Cuneatibacter caecimuris DSM 29486, version 2.01. It holds 11 reactions and 11 genes.

- ATP + 5-Phospho-alpha-D-ribose 1-diphosphate => Diphosphate + 1-(5-Phosphoribosyl)-ATP in the cytosol. ATP phosphoribosyltransferase (EC 2.4.2.17), encoded by Cuneatibacter_caecimuris_DSM_29486__.RAST.CDS.2729 or (unknown gene and Cuneatibacter_caecimuris_DSM_29486__.RAST.CDS.2728). MetaNetX MNXR68424.
- H2O + 1-(5-Phosphoribosyl)-ATP => H+ + Diphosphate + 1-(5-Phosphoribosyl)-AMP in the cytosol. phosphoribosyl-ATP pyrophosphatase (EC 3.6.1.31), encoded by Cuneatibacter_caecimuris_DSM_29486__.RAST.CDS.2733 and Cuneatibacter_caecimuris_DSM_29486__.RAST.CDS.2733. MetaNetX MNXR4426.
- H2O + 1-(5-Phosphoribosyl)-AMP => 1-(5-Phosphoribosyl)-5-[(5-phosphoribosylamino)methylideneamino]imidazole-4-carboxamide in the cytosol. phosphoribosyl-AMP cyclohydrolase (EC 3.5.4.19), encoded by Cuneatibacter_caecimuris_DSM_29486__.RAST.CDS.2733 and Cuneatibacter_caecimuris_DSM_29486__.RAST.CDS.2733. MetaNetX MNXR4424.
- 1-(5-Phosphoribosyl)-5-[(5-phosphoribosylamino)methylideneamino]imidazole-4-carboxamide <=> 5-[(5-phospho-1-deoxyribulos-1-ylamino)methylideneamino]-1-(5-phosphoribosyl)imidazole-4-carboxamide in the cytosol. 1-(5-phosphoribosyl)-5-[(5-phosphoribosylamino)methylideneamino)imidazole-4-carboxamide isomerase (EC 5.3.1.16), encoded by Cuneatibacter_caecimuris_DSM_29486__.RAST.CDS.2733 or Cuneatibacter_caecimuris_DSM_29486__.RAST.CDS.2732. MetaNetX MNXR4439.
- L-glutamine + 5-[(5-phospho-1-deoxyribulos-1-ylamino)methylideneamino]-1-(5-phosphoribosyl)imidazole-4-carboxamide => 5-Amino-1-(5-Phospho-D-ribosyl)imidazole-4-carboxamide + D-erythro-1-(Imidazol-4-yl)glycerol 3-phosphate + L-glutamate + H+ in the cytosol. Imidazole-glycerol-3-phosphate synthase (EC 2.4.2.-), encoded by Cuneatibacter_caecimuris_DSM_29486__.RAST.CDS.1441 and Cuneatibacter_caecimuris_DSM_29486__.RAST.CDS.1440. MetaNetX MNXR31741.
- D-erythro-1-(Imidazol-4-yl)glycerol 3-phosphate => H2O + 3-(Imidazol-4-yl)-2-oxopropyl phosphate in the cytosol. imidazoleglycerol-phosphate dehydratase (EC 4.2.1.19), encoded by Cuneatibacter_caecimuris_DSM_29486__.RAST.CDS.2731. MetaNetX MNXR3090.
- 2-Oxoglutarate + L-Histidinol phosphate <=> L-glutamate + 3-(Imidazol-4-yl)-2-oxopropyl phosphate in the cytosol. Histidinol-phosphate aminotransferase (EC 2.6.1.9), encoded by Cuneatibacter_caecimuris_DSM_29486__.RAST.CDS.3171 and unknown gene. MetaNetX MNXR31722.
- H2O + L-Histidinol phosphate => L-Histidinol + phosphate in the cytosol. histidinol-phosphatase (EC 3.1.3.15), encoded by Cuneatibacter_caecimuris_DSM_29486__.RAST.CDS.1458. MetaNetX MNXR2969.
- L-Histidinol + NAD+ <=> H+ + L-Histidinal + NADH in the cytosol. L-histidinol:NAD+ oxidoreductase, encoded by Cuneatibacter_caecimuris_DSM_29486__.RAST.CDS.2730. MetaNetX MNXR58251.
- H2O + L-Histidinal + NAD+ => 2 H+ + L-histidine + NADH in the cytosol. L-histidinal:NAD+ oxidoreductase, encoded by Cuneatibacter_caecimuris_DSM_29486__.RAST.CDS.2730. MetaNetX MNXR59227.
- H2O + imidazole-4-acetaldehyde + NAD+ => 2 H+ + imidazol-4-ylacetate + NADH in the cytosol. Imidazole Acetaldeyde Dehydrogenase (EC 1.2.1.3), encoded by Cuneatibacter_caecimuris_DSM_29486__.RAST.CDS.3110. Rhea 31062; KEGG R04065; MetaNetX MNXR95745.

Genes: Cuneatibacter_caecimuris_DSM_29486__.RAST.CDS.2729, Cuneatibacter_caecimuris_DSM_29486__.RAST.CDS.2728, Cuneatibacter_caecimuris_DSM_29486__.RAST.CDS.2730, Cuneatibacter_caecimuris_DSM_29486__.RAST.CDS.1458, Cuneatibacter_caecimuris_DSM_29486__.RAST.CDS.3171, Cuneatibacter_caecimuris_DSM_29486__.RAST.CDS.1441, Cuneatibacter_caecimuris_DSM_29486__.RAST.CDS.1440, Cuneatibacter_caecimuris_DSM_29486__.RAST.CDS.2731, Cuneatibacter_caecimuris_DSM_29486__.RAST.CDS.3110, Cuneatibacter_caecimuris_DSM_29486__.RAST.CDS.2733, Cuneatibacter_caecimuris_DSM_29486__.RAST.CDS.2732